Organism: Rhynchophorus ferrugineus. Proteins placed by automatic annotation (unreviewed entries).

Member: carnitine O-palmitoyltransferase (EC 2.3.1.21). Genes: GWI33_021303 (A0A834M4Z1)
  (R)-carnitine + hexadecanoyl-CoA = O-hexadecanoyl-(R)-carnitine + CoA [RHEA:12661]
Member: enoyl-CoA hydratase (EC 4.2.1.17); 3-hydroxyacyl-CoA dehydrogenase (EC 1.1.1.35); long-chain-3-hydroxyacyl-CoA dehydrogenase (EC 1.1.1.211). Genes: GWI33_022452 (A0A834J0E3)
  a (3S)-3-hydroxyacyl-CoA = a (2E)-enoyl-CoA + H2O [RHEA:16105]
  a (3S)-3-hydroxyacyl-CoA + NAD(+) = a 3-oxoacyl-CoA + NADH + H(+) [RHEA:22432]
  a 4-saturated-(3S)-3-hydroxyacyl-CoA = a (3E)-enoyl-CoA + H2O [RHEA:20724]
  (3S)-hydroxyhexadecanoyl-CoA + NAD(+) = 3-oxohexadecanoyl-CoA + NADH + H(+) [RHEA:31159]
  (3S)-hydroxydecanoyl-CoA + NAD(+) = 3-oxodecanoyl-CoA + NADH + H(+) [RHEA:31187]
  (3S)-hydroxyhexadecanoyl-CoA = (2E)-hexadecenoyl-CoA + H2O [RHEA:31163]
  (3S)-hydroxyoctanoyl-CoA + NAD(+) = 3-oxooctanoyl-CoA + NADH + H(+) [RHEA:31195]
  (3S)-hydroxytetradecanoyl-CoA + NAD(+) = 3-oxotetradecanoyl-CoA + NADH + H(+) [RHEA:31167]
  (3S)-3-hydroxydodecanoyl-CoA + NAD(+) = 3-oxododecanoyl-CoA + NADH + H(+) [RHEA:31179]
  (3S)-3-hydroxydodecanoyl-CoA = (2E)-dodecenoyl-CoA + H2O [RHEA:31075]
  (3S)-hydroxyoctanoyl-CoA = (2E)-octenoyl-CoA + H2O [RHEA:31199]
  1'-[1,2-di-(9Z,12Z-octadecadienoyl)-sn-glycero-3-phospho]-3'-[1-(9Z,12Z-octadecadienoyl)-sn-glycero-3-phospho]-glycerol + hexadecanoyl-CoA = 1'-[1,2-di-(9Z,12Z-octadecadienoyl)-sn-glycero-3-phospho]-3'-[1-(9Z,12Z-octadecadienoyl)-2-hexadecanoyl-sn-glycero-3-phospho]-glycerol + CoA [RHEA:43680]
  1'-[1,2-di-(9Z,12Z-octadecadienoyl)-sn-glycero-3-phospho]-3'-[1-(9Z,12Z-octadecadienoyl)-sn-glycero-3-phospho]-glycerol + (9Z,12Z)-octadecadienoyl-CoA = 1',3'-bis-[1,2-di-(9Z,12Z-octadecadienoyl)-sn-glycero-3-phospho]-glycerol + CoA [RHEA:43672]
  a long-chain (3S)-3-hydroxy fatty acyl-CoA + NAD(+) = a long-chain 3-oxo-fatty acyl-CoA + NADH + H(+) [RHEA:52656]
  1'-[1,2-di-(9Z,12Z-octadecadienoyl)-sn-glycero-3-phospho]-3'-[1-(9Z,12Z-octadecadienoyl)-sn-glycero-3-phospho]-glycerol + (9Z)-octadecenoyl-CoA = 1'-[1,2-di-(9Z,12Z-octadecadienoyl)-sn-glycero-3-phospho]-3'-[1-(9Z,12Z-octadecadienoyl)-2-(9Z-octadecenoyl)-sn-glycero-3-phospho]-glycerol + CoA [RHEA:43676]
Member. Genes: GWI33_016801 (A0A834I128)
  4,8-dimethylnonanoyl-CoA + (R)-carnitine = O-4,8-dimethylnonanoyl-(R)-carnitine + CoA [RHEA:44860]
Member. Genes: GWI33_020687 (A0A834LZ83)
  (3E,5Z)-octadienoyl-CoA = (2E,4E)-octadienoyl-CoA [RHEA:45244]
  (3E,5Z,8Z,11Z,14Z)-eicosapentaenoyl-CoA = (2E,4E,8Z,11Z,14Z)-eicosapentaenoyl-CoA [RHEA:45224]
Other members. Genes: GWI33_022159 (A0A834MJ72)

Pathway: fatty acid beta-oxidation (lipid metabolism) in Rhynchophorus ferrugineus.
